One subsystem of 159836.3 (emmamglass/ProbioticsAndWomensHealth), a genome-scale metabolic model of Megasphaera hominis: 19 reactions and 23 genes.
The model file names no subsystems; reactions are grouped by the subsystem or pathway that their identifiers have in BiGG, VMH, KEGG or MetaCyc, so a group may be only a fragment of its pathway.
The model names genes by KEGG entries, such as mhw:ACT01_04945. These are probably homologs, not this organism's own genes.

1. Udp-2,3-Bis(3-Hydroxytetradecanoyl)Glucosamine:2,3-Bis-(3-Hydroxytetradecanoyl)-Alpha-D-Glucosaminyl-1-Phosphate 2,3-Bis(3-Hydroxytetradecanoyl)-Glucosaminyltransferase, EC 2.4.1.182
   Lipid X + UDP-2,3-bis(3-hydroxytetradecanoyl)glucosamine ⇌ Lipid A disaccharide + UDP  (cytosol)
   Genes: mhw:ACT01_04945 or hmc:HYPMC_2860 or bacc:BRDCF_p905

2. Lipid-A 4'-Kinase, EC 2.7.1.130
   Lipid A disaccharide + ATP ⇌ ADP + H+ + Lipid IV(A)  (cytosol)
   Genes: mhw:ACT01_04960

3. Cmp-3-Deoxy-D-Manno-Oct-2-Ulosonate:Lipid Iva 3-Deoxy-D-Manno-Oct-2-Ulosonate Transferase, EC 2.4.99.12
   CMP-KDO + Lipid IV(A) ⇌ KDO-lipid IV(A) + CMP + H+  (cytosol)
   Genes: mhw:ACT01_04955 or hhl:Halha_2401 or hor:Hore_18890

4. Cmp-3-Deoxy-D-Manno-Oct-2-Ulosonate:(Kdo)-Lipid Iva 3-Deoxy-D-Manno-Oct-2-Ulosonate Transferase, EC 2.4.99.13
   CMP-KDO + KDO-lipid IV(A) ⇌ kdo2-lipid iva + CMP + H+  (cytosol)
   Genes: mhw:ACT01_04955 or hhl:Halha_2401 or hor:Hore_18890

5. LAUROYLACYLTRAN-RXN, EC 2.3.1.-, 2.3.1.241
   kdo2-lipid iva + Dodecanoyl-ACP ⇌ Lauroyl-KDO2-lipid IV(A) + ACP  (cytosol)
   Genes: mhw:ACT01_04985 or meg:DKB62_04375

6. Endotoxin Synthesis (myristoyl transferase), EC 2.3.1.-
   ACP + kdo2-lipid a ⇌ Lauroyl-KDO2-lipid IV(A) + Myristoyl-ACP  (cytosol)
   Genes: btrh:F543_17070

7. (3R)-3-Hydroxymyristoyl-[Acyl-Carrier Protein]:Udp-3-O-[(3R)-3-Hydroxymyristoyl]-Alpha-D-Glucosamine N-Acetyltransferase, EC 2.3.1.191
   UDP-2,3-bis(3-hydroxytetradecanoyl)glucosamine + ACP ⇌ UDP-3-O-(beta-hydroxymyristoyl)-D-glucosamine + HMA  (cytosol)
   Genes: mhw:ACT01_01475 or tra:Trad_0316

8. LpxC deacetylase, EC 3.5.1.108
   UDP-3-O-(beta-hydroxymyristoyl)-N-acetylglucosamine + H2O ⇌ Acetate + UDP-3-O-(beta-hydroxymyristoyl)-D-glucosamine  (cytosol)
   Genes: mhw:ACT01_04925

9. (R)-3-Hydroxytetradecanoly-[Acyl-Carrier-Protein]:Udp-N-Acetyl-Glucosamine 3-O-(3-Hydroxytetradecanoyl)Transferase, EC 2.3.1.129
   UDP-N-acetylglucosamine + H+ + HMA ⇌ UDP-3-O-(beta-hydroxymyristoyl)-N-acetylglucosamine + ACP  (cytosol)
   Genes: mhw:ACT01_04935

10. 2-Dehydro-3-deoxy-D-octonate-8-phosphate, EC 2.5.1.55, 4.1.2.16
   H2O + Phosphoenolpyruvate + D-Arabinose5-phosphate → Phosphate + 3-Deoxy-D-manno-octulosonate8-phosphate  (cytosol)
   Genes: mhw:ACT01_04970

11. 3-Deoxy-Manno-Octulosonate-8-Phosphatase, EC 3.1.3.45
   3-Deoxy-D-manno-octulosonate8-phosphate + H2O → KDO + Phosphate  (cytosol)
   Genes: era:ERE_05920 or mhw:ACT01_04980

12. CTP:3-deoxy-D-manno-octulosonate cytidylyltransferase, EC 2.7.7.38
   CTP + KDO → CMP-KDO + PPi + H+  (cytosol)
   Genes: mhw:ACT01_04965 or lyj:FKV23_08795

13. D-Glycero-Alpha-D-Manno-Heptose 1,7-Bisphosphate 7-Phosphohydrolase, EC 3.1.3.83
   (5R)-5-[(1R)-1-hydroxy-2-(phosphonatooxy)ethyl]-1-O-phosphonato-alpha-D-lyxopyranose + H2O ⇌ 1-O-phosphonato-D-glycero-alpha-D-manno-heptopyranose + Phosphate  (cytosol)
   Genes: med:MELS_1175

14. sedoheptulose 7-phosphate isomerase, EC 5.3.1.28
   Sedoheptulose7-phosphate ⇌ D-Glycero-D-manno-heptose7-phosphate  (cytosol)
   Genes: mhw:ACT01_03500

15. D-glycero-D-manno-heptose 7-phosphate kinase, EC 2.7.1.167
   D-Glycero-D-manno-heptose7-phosphate + ATP ⇌ ADP + H+ + D-Glycero-D-manno-heptose1-7-bisphosphate  (cytosol)
   Genes: mhw:ACT01_00320

16. D-Glycero-Beta-D-Manno-Heptose 1,7-Bisphosphate 7-Phosphohydrolase, EC 3.1.3.82
   D-Glycero-D-manno-heptose1-7-bisphosphate + H2O ⇌ D-Glycero-D-manno-heptose1-phosphate + Phosphate  (cytosol)
   Genes: med:MELS_1175

17. D-glycero-D-manno-hepose 1-phosphate adenyltransferase, EC 2.7.7.70
   ATP + D-Glycero-D-manno-heptose1-phosphate → PPi + ADP-D-glycero-D-manno-heptose  (cytosol)
   Genes: mhw:ACT01_00320

18. ADP-D-glycero-D-manno-heptose 6-epimerase, EC 5.1.3.20
   ADP-D-glycero-D-manno-heptose ⇌ ADP-L-glycero-D-manno-heptose  (cytosol)
   Genes: mhw:ACT01_00315

19. D-glycero-alpha-D-manno-heptose 7-phosphate aldose-ketose-isomerase, EC 5.3.1.28
   Sedoheptulose7-phosphate ⇌ (5R)-5-[(1R)-1-hydroxy-2-(phosphonatooxy)ethyl]-alpha-D-lyxopyranose  (cytosol)
   Genes: mhw:ACT01_03500

Subsystem: Lipopolysaccharide biosynthesis